Tyrosine metabolism in Piscirickettsia salmonis LF 89 ATCC VR 1361
Subsystem of EMBL GEMs Piscirickettsia salmonis LF 89 ATCC VR 1361, a genome-scale metabolic model of Piscirickettsia salmonis LF 89 ATCC VR 1361. It holds 6 reactions and 4 genes.
The model file names no subsystems; reactions are grouped by the subsystem or pathway that their identifiers have in BiGG, VMH, KEGG or MetaCyc, so a group may be only a fragment of its pathway.

reaction | equation | compartment | EC | gene rule | PMID
4 Hydroxyphenylpyruvateoxygen oxidoreductase | 3-(4-Hydroxyphenyl)pyruvate + O2 => CO2 + Homogentisate | cytosol | 1.13.11.27 | WP_017378144.1 | -
Homogentisateoxygen 1 2 oxidoreductase  decyclizing | O2 + Homogentisate => H+ + 4 Maleylacetoacetate | cytosol | 1.13.11.5 | WP_017375983.1 | -
Maleylacetoacetate isomerase | 4 Maleylacetoacetate => 4 Fumarylacetoacetate | cytosol | 5.2.1.2 | WP_017378146.1 | -
Fumarylacetoacetase | H2O + 4 Fumarylacetoacetate => Acetoacetate + Fumarate + H+ | cytosol | 3.7.1.2 | - | -
2-hydroxyhepta-2,4-diene-1,7-dioate isomerase | 2-Hydroxyhepta-2-4-dienedioate <=> 2-Oxohept-3-ene-1,7-dioate | cytosol | - | WP_017377736.1 | -
2-oxo-hept-3-ene-1,7-dioate hydratase | H2O + 2-Oxohept-3-ene-1,7-dioate => 2,4-Dihydroxyhept-2-enedioate | cytosol | 4.2.1.- | - | -

Genes: WP_017378144.1, WP_017375983.1, WP_017377736.1, WP_017378146.1